Path2Models BMID000000141679: Novobiocin biosynthesis
Organism: Rickettsia massiliae (strain Mtu5)
1 reaction and 1 gene.
The model assigns no subsystems; reactions are grouped by the KEGG pathway of their KEGG reaction, so a group may be only a fragment of its pathway. Arrows are two-way because the pipeline did not curate directions.

reaction | equation | compartment | EC | gene rule | PMID
MNXR32524_i: L-tyrosine:2-oxoglutarate aminotransferase | 2-oxoglutarate + L-tyrosine zwitterion <-> 3-(4-hydroxyphenyl)pyruvate + L-glutamate | intracellular | 2.6.1.1, 2.6.1.5, 2.6.1.57, 2.6.1.9 | RMA_0127 | -